MapMan bin: Amino acid metabolism > biosynthesis > serine family
Species: Zostera marina
Database: MapMan bin assignment (PLAZA 5.0)
Identifier: 4.1.4
Parent bin: Amino acid metabolism > biosynthesis
Child terms with annotated genes: Amino acid metabolism > biosynthesis > serine family > non-photorespiratory serine (5); Amino acid metabolism > biosynthesis > serine family > cysteine (7); Amino acid metabolism > biosynthesis > serine family > glycine (3)

Amino acid metabolism > biosynthesis > serine family > non-photorespiratory serine (5):
- Zosma02g20850
- Zosma03g04900
- Zosma03g06100
- Zosma03g27370
- Zosma06g29830

Amino acid metabolism > biosynthesis > serine family > cysteine (7):
- Zosma01g08070
- Zosma03g05080
- Zosma03g27950
- Zosma04g20380
- Zosma05g32820
- Zosma06g23010
- Zosma06g30080

Amino acid metabolism > biosynthesis > serine family > glycine (3):
Zosma04g23460 Zosma04g01360 Zosma05g02190
